# RNA processing > organelle machinery > RNA modification > C-to-U RNA editing > PPR-type RNA editing factor activities > RNA editing factor (MEF21)

Organism: Oryza sativa ssp. japonica
Source: MapMan bin assignment (PLAZA 5.0)

Genes assigned to this bin (1):
- LOC9268630 (pentatricopeptide repeat-containing protein At2g20540)

Identifier: 16.11.3.3.4.16
Parent bin: RNA processing > organelle machinery > RNA modification > C-to-U RNA editing > PPR-type RNA editing factor activities
